TRNA-queuosine biosynthesis in Pontixanthobacter luteolus

Class: tRNA modification. Proteins placed by automatic annotation (unreviewed entries).

Member: preQ1 synthase (EC 1.7.1.13). Genes: queF (GRI43_07200, A0A6I4V4C5)
  7-aminomethyl-7-carbaguanine + 2 NADP(+) = 7-cyano-7-carbaguanine + 2 NADPH + 3 H(+) [RHEA:13409]
Member: tRNA-guanosine(34) preQ1 transglycosylase (EC 2.4.2.29). Genes: tgt (GRI43_04860, A0A6I4UZ00)
  7-aminomethyl-7-carbaguanine + guanosine(34) in tRNA = 7-aminomethyl-7-carbaguanosine(34) in tRNA + guanine [RHEA:24104]
Member: S-adenosylmethionine:tRNA ribosyltransferase-isomerase (EC 2.4.99.17). Genes: queA (GRI43_04885, A0A6I4V1L3)
  7-aminomethyl-7-carbaguanosine(34) in tRNA + S-adenosyl-L-methionine = epoxyqueuosine(34) in tRNA + adenine + L-methionine + 2 H(+) [RHEA:32155]
Member: epoxyqueuosine reductase (EC 1.17.99.6). Genes: queG (GRI43_10280, A0A6I4V0H0)
  epoxyqueuosine(34) in tRNA + AH2 = queuosine(34) in tRNA + A + H2O [RHEA:32159]
